Pathway: Phosphonate and phosphinate metabolism - Rhodovulum sp. P5
KEGG pathway rhc00440
Organism: Rhodovulum sp. P5 (Prokaryotes > Bacteria > Alphaproteobacteria > Rhodovulum)
Genes are placed on KEGG's reference pathway by orthology. The organism may not use every step.
Class: Metabolism > Metabolism of other amino acids

[Reactions]
* Phosphonoacetaldehyde => Acetaldehyde. Phosphonoacetaldehyde + H2O <=> Acetaldehyde + Orthophosphate (R00747, EC 3.11.1.1). Catalysed by phosphonoacetaldehyde hydrolase: RGUI_0659.
* Methylphosphonate => alpha-D-Ribose 1-methylphosphonate 5-triphosphate. ATP + Methylphosphonate <=> alpha-D-Ribose 1-methylphosphonate 5-triphosphate + Adenine (R10185, EC 2.7.8.37). Catalysed by alpha-D-ribose 1-methylphosphonate 5-triphosphate synthase subunit PhnL: RGUI_0640; alpha-D-ribose 1-methylphosphonate 5-triphosphate synthase subunit PhnI: RGUI_0637; alpha-D-ribose 1-methylphosphonate 5-triphosphate synthase subunit PhnH: RGUI_0636; alpha-D-ribose 1-methylphosphonate 5-triphosphate synthase subunit PhnG: RGUI_0635.
* alpha-D-Ribose 1-methylphosphonate 5-triphosphate => alpha-D-Ribose 1-methylphosphonate 5-phosphate. alpha-D-Ribose 1-methylphosphonate 5-triphosphate + H2O <=> alpha-D-Ribose 1-methylphosphonate 5-phosphate + Diphosphate (R10186, EC 3.6.1.63). Catalysed by alpha-D-ribose 1-methylphosphonate 5-triphosphate diphosphatase: RGUI_0642, RGUI_0655, RGUI_0657, RGUI_3442, RGUI_3444.
* alpha-D-Ribose 1-methylphosphonate 5-phosphate => Methane + alpha-D-Ribose 1,2-cyclic phosphate 5-phosphate. alpha-D-Ribose 1-methylphosphonate 5-phosphate + S-Adenosyl-L-methionine + Reduced acceptor <=> alpha-D-Ribose 1,2-cyclic phosphate 5-phosphate + Methane + L-Methionine + 5'-Deoxyadenosine + Acceptor (R10204, EC 4.7.1.1). Catalysed by alpha-D-ribose 1-methylphosphonate 5-phosphate C-P lyase: RGUI_0638.
* alpha-D-Ribose 1,2-cyclic phosphate 5-phosphate => D-Ribose 1,5-bisphosphate. alpha-D-Ribose 1,2-cyclic phosphate 5-phosphate + H2O <=> D-Ribose 1,5-bisphosphate (R10205, EC 3.1.4.55). Catalysed by phosphoribosyl 1,2-cyclic phosphate phosphodiesterase: RGUI_3773.
* 2-Aminoethylphosphonate => Phosphonoacetaldehyde. 2-Aminoethylphosphonate + Pyruvate <=> Phosphonoacetaldehyde + L-Alanine (R04152, EC 2.6.1.37). Catalysed by 2-aminoethylphosphonate-pyruvate transaminase: RGUI_0660.
